Organism: Brassica rapa FPsc
Source: Brapa_fpscCyc enzyme list, placed on PMN pathways by enzyme name (computationally predicted pathway/genome database)
The source copy stores no step order; order and directions below are inferred from shared metabolites.

Steps:
1. L-glutamate + H+ => 4-aminobutanoate + CO2 (EC 4.1.1.15)
   enzyme: glutamate decarboxylase A, encoded by Brara.I02045, Brara.F01869, Brara.C00767, Brara.E02415, Brara.G02621, Brara.B00706, Brara.C00764, Brara.C00763, Brara.K01867, Brara.J01816, Brara.A02978
2. 4-aminobutanoate + 2-oxoglutarate => succinate semialdehyde + L-glutamate (EC 2.6.1.19)
   enzyme: 4-aminobutyrate aminotransferase, encoded by Brara.A02738, Brara.E02018, Brara.E02016
3. succinate semialdehyde + H2O + NAD+ => succinate + NADH + 2 H+ (EC 1.2.1.24)
   enzyme: succinate semialdehyde dehydrogenase (NAD+), encoded by Brara.G03666, Brara.G02081
4. 2 L-glutamate + 2 oxidized ferredoxin [iron-sulfur] cluster <=> 2-oxoglutarate + L-glutamine + 2 reduced ferredoxin [iron-sulfur] cluster + 2 H+ (EC 1.4.7.1)
   enzyme: glutamate dehydrogenase (ferredoxin), encoded by Brara.D02510, Brara.C02110, Brara.J02768

Genes (19): Brara.I02045, Brara.F01869, Brara.C00767, Brara.E02415, Brara.G02621, Brara.B00706, Brara.C00764, Brara.C00763, Brara.K01867, Brara.J01816, Brara.A02978, Brara.A02738, Brara.E02018, Brara.E02016, Brara.G03666, Brara.G02081, Brara.D02510, Brara.C02110, Brara.J02768

Pathway name: GABA shunt II

Identifier: PWY-8346
Pathway class: 4-Aminobutanoate Degradation; L-glutamate Degradation
Sub-pathways: 4-aminobutanoate degradation I
Expected taxonomic range: Viridiplantae; Cyanobacteriota
